Organism: Ostreococcus lucimarinus
Source: MapMan bin assignment (Mercator4 X4, Ensembl Plants 39)

Genes assigned to this bin (2):
- OSTLU_7292 (hypothetical protein)
- OSTLU_50535 (predicted protein)

MapMan bin: RNA processing > RNA modification > rRNA/tRNA methylation > TRM140 tRNA cytidine-methyltransferase
Identifier: 16.7.7.11
Parent bin: RNA processing > RNA modification > rRNA/tRNA methylation
